Organism: Fontibacillus panacisegetis. Proteins placed by automatic annotation (unreviewed entries).

Member: tRNA (guanine(46)-N(7))-methyltransferase (EC 2.1.1.33). Genes: trmB (SAMN04488542_11884, A0A1G7PFZ0), trmB (FHR92_001434, A0A7W3SRK4)
  guanosine(46) in tRNA + S-adenosyl-L-methionine = N(7)-methylguanosine(46) in tRNA + S-adenosyl-L-homocysteine [RHEA:42708]

Pathway: N(7)-methylguanine-tRNA biosynthesis (trna modification) in Fontibacillus panacisegetis.
